Base excision repair - Agrobacterium fabrum
KEGG pathway atu03410
Organism: Agrobacterium fabrum (Prokaryotes > Bacteria > Alphaproteobacteria > Agrobacterium)
Derived from the reference map by orthology, which does not show that the pathway is active here.
Class: Genetic Information Processing > Replication and repair

Genes
- mutM (Atu0321): formamidopyrimidine-DNA glycosylase [K10563; EC 3.2.2.23, 4.2.99.18]
- Atu4457: endonuclease III [K10773; EC 3.2.2.-, 4.2.99.18]
- alkA (Atu3588): DNA-3-methyladenine glycosidase II [K01247; EC 3.2.2.21]
- tag (Atu0670): 3-methyladenine-DNA glycosylase [K01246; EC 3.2.2.20]
- Atu2180: conserved hypothetical protein [K21929; EC 3.2.2.27]
- Atu0987: DNA polymerase [K21929; EC 3.2.2.27]
- Atu2455: uracil-DNA glycosylase [K03648; EC 3.2.2.27]
- mutY (Atu0798): A/G-specific adenine glycosylase [K03575; EC 3.2.2.31]
- Atu3335: DNA-3-methyladenine glycosylase [K03652; EC 3.2.2.21]
- Atu2761: exodeoxyribonuclease III [K01142; EC 3.1.11.2]
- Atu1714: exonuclease III [K01142; EC 3.1.11.2]
- Atu5048: exodeoxyribonuclease III [K01142; EC 3.1.11.2]
- polA (Atu0110): DNA polymerase I [K02335; EC 2.7.7.7]
- recJ (Atu1586): single-stranded-DNA-specific exonuclease [K07462; EC 3.1.-.-]
- Atu2082: DNA ligase [K01972; EC 6.5.1.2]
- Atu0840: ATP-dependent DNA ligase [K10747; EC 6.5.1.1, 6.5.1.6, 6.5.1.7]
